Organism: Medicago truncatula
Source: MapMan bin assignment (PLAZA 5.0)

Subunit 1 (1):
Medtr5g023020

Subunit 2 (1):
Medtr1g023500

MapMan bin: RNA biosynthesis > DNA-dependent RNA polymerase (Pol) complexes > Pol II catalytic components
Identifier: 15.1.2
Parent bin: RNA biosynthesis > DNA-dependent RNA polymerase (Pol) complexes
Child terms with annotated genes: RNA biosynthesis > DNA-dependent RNA polymerase (Pol) complexes > Pol II catalytic components > subunit 1 (1); RNA biosynthesis > DNA-dependent RNA polymerase (Pol) complexes > Pol II catalytic components > subunit 2 (1)
